L-arginine biosynthesis in Paenirhizobium daejeonense

Class: Amino-acid biosynthesis. Proteins placed by automatic annotation (unreviewed entries).

Sub-pathway: N(2)-acetyl-L-ornithine from L-glutamate
Step 1 of 4: amino-acid N-acetyltransferase (EC 2.3.1.1); glutamate N-acetyltransferase (EC 2.3.1.35). Genes: argJ (G6N76_17940, A0A6M1S382)
  L-glutamate + acetyl-CoA = N-acetyl-L-glutamate + CoA + H(+) [RHEA:24292]
  N(2)-acetyl-L-ornithine + L-glutamate = N-acetyl-L-glutamate + L-ornithine [RHEA:15349]
Step 2 of 4: acetylglutamate kinase (EC 2.7.2.8). Genes: argB (G6N76_13820, A0A6M1RTH6)
  N-acetyl-L-glutamate + ATP = N-acetyl-L-glutamyl 5-phosphate + ADP [RHEA:14629]
Step 3 of 4: N-acetyl-gamma-glutamyl-phosphate reductase (EC 1.2.1.38). Genes: argC (G6N76_12555, A0A6M1S808)
  N-acetyl-L-glutamate 5-semialdehyde + phosphate + NADP(+) = N-acetyl-L-glutamyl 5-phosphate + NADPH + H(+) [RHEA:21588]
Step 4 of 4: acetylornithine transaminase (EC 2.6.1.11). Genes: argD (G6N76_13575, A0A6M1S0Q3)
  N(2)-acetyl-L-ornithine + 2-oxoglutarate = N-acetyl-L-glutamate 5-semialdehyde + L-glutamate [RHEA:18049]

Sub-pathway: carbamoyl phosphate from bicarbonate
Step 1 of 1: carbamoyl-phosphate synthase (glutamine-hydrolyzing) (EC 6.3.5.5). Genes: carA (G6N76_03285, A0A6M1RM99)
  hydrogencarbonate + L-glutamine + 2 ATP + H2O = carbamoyl phosphate + L-glutamate + 2 ADP + phosphate + 2 H(+) [RHEA:18633]
  L-glutamine + H2O = L-glutamate + NH4(+) [RHEA:15889]
Step 1 of 1: carbamoyl-phosphate synthase (glutamine-hydrolyzing) (EC 6.3.5.5); carbamoyl-phosphate synthase (ammonia) (EC 6.3.4.16). Genes: carB (G6N76_03250, A0A6M1S0A8)
  hydrogencarbonate + L-glutamine + 2 ATP + H2O = carbamoyl phosphate + L-glutamate + 2 ADP + phosphate + 2 H(+) [RHEA:18633]
  hydrogencarbonate + NH4(+) + 2 ATP = carbamoyl phosphate + 2 ADP + phosphate + 2 H(+) [RHEA:18029]

Sub-pathway: L-arginine from L-ornithine and carbamoyl phosphate
Step 2 of 3: argininosuccinate synthase (EC 6.3.4.5). Genes: argG (G6N76_17220, A0A6M1RUM8)
  L-citrulline + L-aspartate + ATP = 2-(N(omega)-L-arginino)succinate + AMP + diphosphate + H(+) [RHEA:10932]
Step 3 of 3: argininosuccinate lyase (EC 4.3.2.1). Genes: argH (G6N76_17810, A0A6M1S5E3)
  2-(N(omega)-L-arginino)succinate = fumarate + L-arginine [RHEA:24020]
